Target: APLNR
Organism: Homo sapiens
Evidence: text mining, prediction, high-throughput screens or automatic expansion of pathway diagrams; not curated as such by hand
Identifier: P35414
Protein name: Apelin receptor

Text-mined or predicted regulation:
1. Transcription factors without a cited paper, each regulates transcription of APLNR: CTCF [PAZAR, DoRothEA confidence D]; EOMES [ReMap, DoRothEA confidence D]; SOX2 [HOCOMOCO, PAZAR, DoRothEA confidence C]